EMBL GEMs Thalassobacter stenotrophicus CECT 5294: Alternate Carbon Metabolism
Organism: Thalassobacter stenotrophicus CECT 5294
83 reactions and 73 genes.
The model file names no subsystems; reactions are grouped by the subsystem or pathway that their identifiers have in BiGG, VMH, KEGG or MetaCyc, so a group may be only a fragment of its pathway.

1. 2hh24dd hydratase
   H2O + 2-Hydroxyhepta-2-4-dienedioate -> 2,4-Dihydroxyhept-2-enedioate  (cytosol)

2. 2,4-dihydroxyhept-2-ene-1,7-dioic acid aldolase, EC 4.1.2.52
   2,4-Dihydroxyhept-2-enedioate -> Pyruvate + Succinic semialdehyde  (cytosol)
   Genes: WP_058122310.1

3. 2-dehydro-3-deoxy-6-phosphogalactonate aldolase, EC 4.1.2.55
   2-Dehydro-3-deoxy-D-galactonate 6-phosphate <-> Glyceraldehyde 3-phosphate + Pyruvate  (cytosol)

4. Tagatose-bisphosphate aldolase, EC 4.1.2.40
   D-Tagatose 1,6-biphosphate <-> Dihydroxyacetone phosphate + Glyceraldehyde 3-phosphate  (cytosol)
   Genes: WP_058124606.1

5. Glycerol-3-phosphate dehydrogenase (NADP), EC 1.1.1.94
   Glycerol 3-phosphate + NADP+ <-> Dihydroxyacetone phosphate + H+ + NADPH  (cytosol)
   Genes: WP_058122828.1

6. 5-dehydro-D-gluconate reductase, EC 1.1.1.69
   5-Dehydro-D-gluconate + H+ + NADPH <-> D-Gluconate + NADP+  (cytosol)
   Genes: WP_058122972.1

7. Arabinose-5-phosphate isomerase, EC 5.3.1.13
   D-Ribulose 5-phosphate <-> D-Arabinose 5-phosphate  (cytosol)
   Genes: WP_058123068.1

8. Alcohol dehydrogenase (methanol), EC 1.1.1.244
   Methanol + NAD+ <-> Formaldehyde + H+ + NADH  (cytosol)
   Genes: WP_058122611.1

9. Alcohol dehydrogenase (glycerol), EC 1.1.1.72
   D-Glyceraldehyde + H+ + NADH <-> Glycerol + NAD+  (cytosol)
   Genes: WP_058122611.1 or WP_058123482.1

10. Glycerol kinase, EC 2.7.1.30
   ATP + Glycerol -> ADP + Glycerol 3-phosphate + H+  (cytosol)
   Genes: WP_058122797.1

11. Alcohol dehydrogenase (butanol), EC 1.1.1, 1.1.1.-
   NAD+ + Butanol <-> Butanal + H+ + NADH  (cytosol)
   Genes: WP_058122611.1 or WP_058123059.1

12. Aldehyde dehydrogenase (butanal, NAD)
   Butanal + H2O + NAD+ -> Butyrate (n-C4:0) + 2 H+ + NADH  (cytosol)
   Genes: WP_058124062.1

13. Altronate hydrolase, EC 4.2.1.7
   D-Altronate -> 2-Dehydro-3-deoxy-D-gluconate + H2O  (cytosol)
   Genes: WP_058122963.1

14. 2-dehydro-3-deoxygluconokinase, EC 2.7.1.45
   2-Dehydro-3-deoxy-D-gluconate + ATP -> 2-Dehydro-3-deoxy-D-gluconate 6-phosphate + ADP + H+  (cytosol)
   Genes: WP_048599992.1

15. L-fucose isomerase, EC 5.3.1.3
   D Arabinose <-> D-Ribulose  (cytosol)
   Genes: WP_058123590.1

16. 3,5-cyclic-nucleotide phosphodiesterase
   H2O + Cyclic diguanosine monophosphate -> H+ + 5-Phosphoguanylyl(3->5)guanosine  (cytosol)
   Genes: WP_038006228.1 or WP_058122247.1 or WP_058122579.1 or WP_058122652.1 or WP_058123869.1

17. Cytidine hydrolase, EC 3.2.2.8
   Cytidine + H2O -> Cytosine + D-Ribose  (cytosol)
   Genes: WP_058123846.1

18. Ribokinase, EC 2.7.1.15
   ATP + D-Ribose -> ADP + H+ + Alpha-D-Ribose 5-phosphate  (cytosol)
   Genes: WP_058123525.1 or WP_058124605.1

19. Phosphopentomutase, EC 5.4.2, 5.4.2.2, 5.4.2.7
   Alpha-D-Ribose 1-phosphate <-> Alpha-D-Ribose 5-phosphate  (cytosol)
   Genes: WP_058123993.1 or WP_058124523.1

20. Deoxyribokinase, EC 2.7.1.15
   ATP + Deoxyribose -> 2-Deoxy-D-ribose 5-phosphate + ADP + H+  (cytosol)
   Genes: WP_058123525.1

21. Deoxyribose-phosphate aldolase, EC 4.1.2.4
   2-Deoxy-D-ribose 5-phosphate -> Acetaldehyde + Glyceraldehyde 3-phosphate  (cytosol)
   Genes: WP_058124061.1

22. Aldehyde dehydrogenase (acetaldehyde, NAD), EC 1.2.1.5
   Acetaldehyde + H2O + NAD+ -> Acetate + 2 H+ + NADH  (cytosol)
   Genes: WP_058123177.1 or WP_058124062.1 or WP_058124096.1

23. Phosphopentomutase 2 (deoxyribose), EC 5.4.2.7
   2-Deoxy-D-ribose 1-phosphate <-> 2-Deoxy-D-ribose 5-phosphate  (cytosol)
   Genes: WP_058123993.1

24. Beta-fructofuranosidase, EC 3.2.1.26
   H2O + Sucrose 6-phosphate -> D-Fructose + D-Glucose 6-phosphate  (cytosol)
   Genes: WP_058124353.1

25. Hexokinase (D-fructose:ATP), EC 2.7.1.4
   ATP + D-Fructose -> ADP + D-Fructose 6-phosphate + H+  (cytosol)
   Genes: WP_058123195.1 or WP_058123322.1

26. Phosphoglucomutase, EC 5.4.2.5
   D-Glucose 1-phosphate <-> D-Glucose 6-phosphate  (cytosol)
   Genes: WP_058124523.1

27. Formyl-CoA Transferase, EC 2.8.3.16
   Formyl-CoA + Oxalate <-> Formate + Oxalyl-CoA  (cytosol)
   Genes: WP_058124272.1

28. Glycerol-2-phosphate phosphatase, EC 3.1.3.19
   Glycerol 2-phosphate + H2O -> Glycerol + Phosphate  (cytosol)
   Genes: WP_038007832.1

29. Galactarate dehydratase, EC 4.2.1.42
   D-Galactarate -> 5-Dehydro-4-deoxy-D-glucarate + H2O  (cytosol)
   Genes: WP_058122963.1

30. 5-dehydro-4-deoxyglucarate aldolase, EC 4.1.2.20
   5-Dehydro-4-deoxy-D-glucarate -> 2-Hydroxy-3-oxopropanoate + Pyruvate  (cytosol)
   Genes: WP_058124721.1

31. Hydroxypyruvate isomerase, EC 5.3.1.22
   Hydroxypyruvate <-> 2-Hydroxy-3-oxopropanoate  (cytosol)
   Genes: WP_058123224.1

32. Tartronate semialdehyde reductase, EC 1.1.1.60
   2-Hydroxy-3-oxopropanoate + H+ + NADH <-> (R)-Glycerate + NAD+  (cytosol)
   Genes: WP_038004950.1 or WP_038005547.1 or WP_058122166.1

33. L-galactonate oxidoreductase, EC 1.1.1.
   L-Galactonate + NAD+ -> H+ + NADH + D-Tagaturonate  (cytosol)
   Genes: WP_058122632.1 or WP_058123174.1

34. Tagaturonate reductase, EC 1.1.1.58
   D-Altronate + NAD+ <-> H+ + NADH + D-Tagaturonate  (cytosol)

35. Galactonate dehydratase, EC 4.2.1.6
   D-Galactonate -> 2-Dehydro-3-deoxy-D-galactonate + H2O  (cytosol)
   Genes: WP_058124387.1

36. 2-dehydro-3-deoxygalactonokinase, EC 2.7.1.58
   2-Dehydro-3-deoxy-D-galactonate + ATP -> 2-Dehydro-3-deoxy-D-galactonate 6-phosphate + ADP + H+  (cytosol)
   Genes: WP_058124598.1

37. Galactitol-1-phosphate dehydrogenase, EC 1.1.1.251, 1.1.1.
   Galactitol 1-phosphate + NAD+ <-> H+ + NADH + D-Tagatose 6-phosphate  (cytosol)

38. Phosphofructokinase, EC 2.7.1.56
   ATP + D-Tagatose 6-phosphate -> ADP + H+ + D-Tagatose 1,6-biphosphate  (cytosol)

39. Glucuronate isomerase (D-glucuronate), EC 5.3.1.12
   D-Glucuronate <-> D-Fructuronate  (cytosol)

40. Mannonate oxidoreductase, EC 1.1.1.57
   D-Mannonate + NAD+ <-> D-Fructuronate + H+ + NADH  (cytosol)
   Genes: WP_048599998.1

41. Hydroxypyruvate reductase (NADH), EC 1.1.1.81
   H+ + Hydroxypyruvate + NADH -> (R)-Glycerate + NAD+  (cytosol)
   Genes: WP_058123620.1 or WP_058124222.1 or WP_058124480.1 or WP_058124513.1

42. Hydroxypyruvate reductase (NADPH), EC 1.1.1.81
   H+ + Hydroxypyruvate + NADPH -> (R)-Glycerate + NADP+  (cytosol)
   Genes: WP_058124513.1

43. L-idonate 5-dehydrogenase, EC 1.1.1.366
   5-Dehydro-D-gluconate + H+ + NADH <-> L-Idonate + NAD+  (cytosol)
   Genes: WP_058122973.1

44. L-indonate 5-dehydrogenase (NADP), EC 1.1.1.264
   5-Dehydro-D-gluconate + H+ + NADPH -> L-Idonate + NADP+  (cytosol)
   Genes: WP_058122973.1

45. Ketoinositol reductase
   Myo-Inositol + NADP+ <-> H+ + NADPH + 2-Inosose  (cytosol)
   Genes: WP_058124608.1

46. Lactaldehyde dehydrogenase, EC 1.2.1.22
   H2O + L-Lactaldehyde + NAD+ -> 2 H+ + L-Lactate + NADH  (cytosol)
   Genes: WP_058123059.1 or WP_058123482.1 or WP_058124062.1 or WP_058124096.1

47. Lacaldehyde reductase (S-propane-1,2-diol forming), EC 1.1.1.77
   H+ + L-Lactaldehyde + NADH <-> (S)-Propane-1,2-diol + NAD+  (cytosol)
   Genes: WP_058122611.1

48. Malate decarboxylating oxidoreductase (decarboxylating), EC 1.1.1.83
   D-Malate + NAD+ -> CO2 + NADH + Pyruvate  (cytosol)
   Genes: WP_058124057.1 or WP_058124262.1

49. 2-methylcitrate dehydratase, EC 4.2.1.79
   2-Methylcitrate -> Cis-2-Methylaconitate + H2O  (cytosol)

50. 2-methylisocitrate dehydratase, EC 4.2.1.99
   Cis-2-Methylaconitate + H2O <-> Methylisocitrate  (cytosol)
   Genes: WP_038004788.1 or WP_058124671.1

51. Maltodextrin glucosidase (maltoheptaose), EC 3.2.1.20
   H2O + Maltoheptaose -> D-Glucose + Maltohexaose  (cytosol)
   Genes: WP_058122668.1

52. Maltodextrin glucosidase (maltohexaose), EC 3.2.1.20
   H2O + Maltohexaose -> D-Glucose + Maltopentaose  (cytosol)
   Genes: WP_058122668.1

53. Maltodextrin glucosidase (maltopentaose), EC 3.2.1.74
   H2O + Maltopentaose -> D-Glucose + Maltotetraose  (cytosol)
   Genes: WP_058122668.1

54. Maltodextrin glucosidase (maltotetraose)
   H2O + Maltotetraose -> D-Glucose + Maltotriose  (cytosol)
   Genes: WP_058122668.1

55. Maltodextrin glucosidase (maltotriose), EC 3.2.1.20
   H2O + Maltotriose -> D-Glucose + Maltose  (cytosol)
   Genes: WP_058122668.1

56. Maltose trehalose isomerase, EC 5.4.99.16
   Trehalose <-> Maltose  (cytosol)

57. Methylmalonyl-CoA mutase
   Succinyl-CoA -> (S)-Methylmalonyl-CoA  (cytosol)
   Genes: WP_058124664.1

58. Methylmalonyl-CoA decarboxylase, EC 4.1.1.9
   H+ + (S)-Methylmalonyl-CoA -> CO2 + Propanoyl-CoA  (cytosol)

59. Pyruvate synthase
   2-Oxobutanoate + CoA + Ferredoxin (oxidized form 4:2) <-> CO2 + H+ + Propanoyl-CoA + Ferredoxin (reduced form 4:2)  (cytosol)

60. 4-methyl-2-oxopentaoate dehydrogenase (ferredoxin)
   4-Methyl-2-oxopentanoate + CoA + Ferredoxin (oxidized form 4:2) <-> CO2 + H+ + Isovaleryl-CoA + Ferredoxin (reduced form 4:2)  (cytosol)

61. 3-methyl-2-oxopentanoate dehydrogenase (ferredoxin)
   (S)-3-Methyl-2-oxopentanoate + CoA + Ferredoxin (oxidized form 4:2) <-> CO2 + H+ + 2-Methylbutanoyl-CoA + Ferredoxin (reduced form 4:2)  (cytosol)

62. 3-oxoacid CoA-transferase (Succinyl-CoA: 3-methylbutanoate)
   Succinyl-CoA + 3-Methylbutanoic acid <-> Succinate + Isovaleryl-CoA  (cytosol)

63. Phosphate acetyltransferase, EC 2.3.1.8
   Phosphate + Propanoyl-CoA -> CoA + Propanoyl phosphate  (cytosol)
   Genes: WP_058122316.1

64. Propionate kinase, EC 2.7.2.15
   ADP + Propanoyl phosphate <-> ATP + Propionate (n-C3:0)  (cytosol)
   Genes: WP_058122696.1

65. Acetate-CoA ligase (ADP-forming), EC 6.2.1.13
   ATP + CoA + Propionate (n-C3:0) -> ADP + Phosphate + Propanoyl-CoA  (cytosol)
   Genes: WP_058124726.1

66. Methylmalonyl-CoA epimerase, EC 5.1.99.1
   (R)-Methylmalonyl-CoA <-> (S)-Methylmalonyl-CoA  (cytosol)
   Genes: WP_058124560.1

67. Methylmalonyl-CoA mutase, EC 5.4.99.2
   Succinyl-CoA -> (R)-Methylmalonyl-CoA  (cytosol)
   Genes: WP_058124664.1

68. D-mannonate hydrolyase, EC 4.2.1.8
   D-Mannonate -> 2-Dehydro-3-deoxy-D-gluconate + H2O  (cytosol)
   Genes: WP_048599997.1

69. Phosphoglycolate phosphatase, EC 3.1.3.18
   2-Phosphoglycolate + H2O -> Glycolate + Phosphate  (cytosol)
   Genes: WP_038004631.1 or WP_058122193.1 or WP_082644934.1

70. Glycolate oxidase
   Glycolate + Ubiquinone-8 -> Glyoxylate + Ubiquinol-8  (cytosol)
   Genes: (WP_058124008.1 and WP_058124192.1) or (WP_058124008.1 and WP_058124192.1 and WP_082645018.1)

71. Glycolate oxidase
   Glycolate + Menaquinone 8 -> Glyoxylate + Menaquinol 8  (cytosol)
   Genes: (WP_058124008.1 and WP_058124192.1) or (WP_058124008.1 and WP_058124192.1 and WP_082645018.1)

72. Glycolate oxidase
   2-Demethylmenaquinone 8 + Glycolate -> 2-Demethylmenaquinol 8 + Glyoxylate  (cytosol)
   Genes: (WP_058124008.1 and WP_058124192.1) or (WP_058124008.1 and WP_058124192.1 and WP_082645018.1)

73. Phosphomannomutase, EC 5.4.2.8
   D-Mannose 1-phosphate <-> D-Mannose 6-phosphate  (cytosol)
   Genes: WP_058124523.1

74. Sucrose hydrolyzing enzyme, EC 3.2.1.48
   H2O + Sucrose -> D-Fructose + D-Glucose  (cytosol)
   Genes: WP_058122668.1 or WP_058124353.1

75. Trehalose-6-phosphate hydrolase, EC 3.2.1.93
   H2O + Alpha,alpha'-Trehalose 6-phosphate -> D-Glucose 6-phosphate + D-Glucose  (cytosol)
   Genes: WP_058122668.1

76. UDPglucose 4-epimerase, EC 5.1.3.2
   UDPglucose <-> UDPgalactose  (cytosol)
   Genes: WP_048599755.1 or WP_058122342.1 or WP_058123091.1

77. Uridine hydrolase, EC 3.2.2.3
   H2O + Uridine -> D-Ribose + Uracil  (cytosol)
   Genes: WP_058123846.1

78. Xylose isomerase, EC 5.3.1.5
   D-Xylose <-> D-Xylulose  (cytosol)

79. Xylulokinase, EC 2.7.1.17
   ATP + D-Xylulose -> ADP + H+ + D-Xylulose 5-phosphate  (cytosol)
   Genes: WP_058123157.1 or WP_058124219.1

80. Gamma-glutamyl-gamma aminobutyric acid dehydrogenase, EC 1.2.1.-
   Gamma-glutamyl-gamma-butyraldehyde + H2O + NADP+ <-> Gamma-glutamyl-gamma aminobutyric acid + 2 H+ + NADPH  (cytosol)
   Genes: WP_058124096.1

81. Gamma-glutamyl-gamma-aminobutyric acid hydrolase, EC 3.5.1.94
   Gamma-glutamyl-gamma aminobutyric acid + H2O -> 4-Aminobutanoate + L-Glutamate  (cytosol)
   Genes: WP_058123437.1

82. Gamma glutamyl putrescine synthase, EC 6.3.1.11
   ATP + L-Glutamate + Putrescine -> ADP + Gamma-glutamyl-putrescine + H+ + Phosphate  (cytosol)
   Genes: WP_058124685.1 or WP_058124688.1

83. Gamma glutamyl putrescine oxidase
   Gamma-glutamyl-putrescine + H2O + O2 -> Gamma-glutamyl-gamma-butyraldehyde + Hydrogen peroxide + Ammonium  (cytosol)
   Genes: WP_058124686.1